Organism: Homo sapiens

Components:
1. EEF2K (Eukaryotic elongation factor 2 kinase, UniProt O00418)
2. FKBP6 (Inactive peptidyl-prolyl cis-trans isomerase FKBP6, UniProt O75344)
3. USP19 (Ubiquitin carboxyl-terminal hydrolase 19, UniProt O94966)
4. OSBP (Oxysterol-binding protein 1, UniProt P22059)
5. PDE4A (3',5'-cyclic-AMP phosphodiesterase 4A, UniProt P27815)
6. NXNL2 (Nucleoredoxin-like protein 2, UniProt Q5VZ03)
7. CDC37L1 (Hsp90 co-chaperone Cdc37-like 1, UniProt Q7L3B6)
8. OSBP2 (Oxysterol-binding protein 2, UniProt Q969R2)
9. OSBPL9 (Oxysterol-binding protein-related protein 9, UniProt Q96SU4)

hu.MAP: huMAP3_12585.1
Evidence: machine learning method evidence used in automatic assertion (ECO:0008004)

Complex: Predicted complex CDC37L1-EEF2K-FKBP6-NXNL2 and others
Complex Portal accession: CPX-13955